Urea degradation in Colletotrichum incanum

Class: Nitrogen metabolism. Proteins placed by automatic annotation (unreviewed entries).

Sub-pathway: CO(2) and NH(3) from urea (urease route)
Step 1 of 1: urease (EC 3.5.1.5). Genes: CI238_06694 (A0A162N333)
  urea + 2 H2O + H(+) = hydrogencarbonate + 2 NH4(+) [RHEA:20557]
